Regulon: augustus_masked-scaffold01081-abinit-gene-0.1 targets (part 8 of 8)
Species: Castanea mollissima
Database: PlantRegMap

Genes with the motif in their promoter, continued:
maker-scaffold27046-snap-gene-0.8, maker-scaffold27102-snap-gene-0.4, maker-scaffold27184-snap-gene-0.2, maker-scaffold27319-augustus-gene-0.4, maker-scaffold27485-augustus-gene-0.4, maker-scaffold27551-augustus-gene-0.3, maker-scaffold27676-snap-gene-0.3, maker-scaffold27916-snap-gene-0.6, maker-scaffold27953-augustus-gene-0.2, maker-scaffold28012-snap-gene-0.6, maker-scaffold28088-augustus-gene-0.9, maker-scaffold28088-snap-gene-0.10, maker-scaffold28192-augustus-gene-0.3, maker-scaffold28201-snap-gene-0.4, maker-scaffold28396-snap-gene-0.2, maker-scaffold28527-snap-gene-0.3, maker-scaffold28713-snap-gene-0.2, maker-scaffold28754-snap-gene-0.3, maker-scaffold28884-augustus-gene-0.2, maker-scaffold28923-augustus-gene-0.5, maker-scaffold28973-augustus-gene-0.2, maker-scaffold29045-augustus-gene-0.2, maker-scaffold29485-snap-gene-0.1, maker-scaffold29617-augustus-gene-0.3, maker-scaffold29682-snap-gene-0.2,
maker-scaffold29725-snap-gene-0.3, maker-scaffold29790-snap-gene-0.7, maker-scaffold29879-snap-gene-0.3, maker-scaffold30255-snap-gene-0.6, maker-scaffold30753-augustus-gene-0.1, maker-scaffold31002-snap-gene-0.3, maker-scaffold31015-snap-gene-0.8, maker-scaffold31062-snap-gene-0.2, maker-scaffold31543-snap-gene-0.6, maker-scaffold31574-snap-gene-0.3, maker-scaffold31752-augustus-gene-0.2, maker-scaffold32348-snap-gene-0.2, maker-scaffold32434-snap-gene-0.3, maker-scaffold32646-augustus-gene-0.2, maker-scaffold32942-snap-gene-0.5, maker-scaffold33639-snap-gene-0.3, maker-scaffold33764-augustus-gene-0.5, maker-scaffold33951-snap-gene-0.2, maker-scaffold34174-augustus-gene-0.3, maker-scaffold34357-augustus-gene-0.2, maker-scaffold34427-snap-gene-0.6, maker-scaffold34895-augustus-gene-0.2, maker-scaffold34896-augustus-gene-0.2, maker-scaffold34915-augustus-gene-0.1, maker-scaffold34926-snap-gene-0.2,
maker-scaffold35176-snap-gene-0.6, maker-scaffold35293-snap-gene-0.5, maker-scaffold35714-augustus-gene-0.6, maker-scaffold35776-snap-gene-0.7, maker-scaffold35859-snap-gene-0.3, maker-scaffold36070-augustus-gene-0.6, maker-scaffold37132-augustus-gene-0.2, maker-scaffold37437-snap-gene-0.6, maker-scaffold37620-augustus-gene-0.1, maker-scaffold37779-augustus-gene-0.2, maker-scaffold38284-augustus-gene-0.6, maker-scaffold38903-augustus-gene-0.2, maker-scaffold40218-snap-gene-0.4, maker-scaffold40448-snap-gene-0.5, maker-scaffold40816-snap-gene-0.3, maker-scaffold40859-snap-gene-0.6, snap_masked-scaffold00002-abinit-gene-0.17, snap_masked-scaffold00045-abinit-gene-1.50, snap_masked-scaffold00049-abinit-gene-0.26, snap_masked-scaffold00054-abinit-gene-1.24, snap_masked-scaffold00082-abinit-gene-1.28, snap_masked-scaffold00092-abinit-gene-0.28, snap_masked-scaffold00093-abinit-gene-1.32, snap_masked-scaffold00116-abinit-gene-0.26, snap_masked-scaffold00131-abinit-gene-0.29,
snap_masked-scaffold00131-abinit-gene-0.34, snap_masked-scaffold00136-abinit-gene-1.25, snap_masked-scaffold00137-abinit-gene-1.11, snap_masked-scaffold00150-abinit-gene-0.19, snap_masked-scaffold00157-abinit-gene-0.30, snap_masked-scaffold00167-abinit-gene-0.40, snap_masked-scaffold00172-abinit-gene-1.21, snap_masked-scaffold00172-abinit-gene-1.22, snap_masked-scaffold00173-abinit-gene-0.24, snap_masked-scaffold00180-abinit-gene-0.16, snap_masked-scaffold00182-abinit-gene-0.25, snap_masked-scaffold00196-abinit-gene-1.20, snap_masked-scaffold00198-abinit-gene-0.18, snap_masked-scaffold00206-abinit-gene-1.20, snap_masked-scaffold00212-abinit-gene-1.18, snap_masked-scaffold00218-abinit-gene-1.20, snap_masked-scaffold00222-abinit-gene-1.19, snap_masked-scaffold00227-abinit-gene-0.21, snap_masked-scaffold00245-abinit-gene-1.13, snap_masked-scaffold00274-abinit-gene-0.37, snap_masked-scaffold00282-abinit-gene-0.30, snap_masked-scaffold00287-abinit-gene-1.16, snap_masked-scaffold00298-abinit-gene-0.25, snap_masked-scaffold00298-abinit-gene-0.30, snap_masked-scaffold00305-abinit-gene-1.12,
snap_masked-scaffold00317-abinit-gene-0.19, snap_masked-scaffold00359-abinit-gene-0.17, snap_masked-scaffold00386-abinit-gene-0.14, snap_masked-scaffold00389-abinit-gene-0.13, snap_masked-scaffold00390-abinit-gene-0.11, snap_masked-scaffold00427-abinit-gene-0.30, snap_masked-scaffold00434-abinit-gene-1.4, snap_masked-scaffold00478-abinit-gene-1.11, snap_masked-scaffold00495-abinit-gene-0.25, snap_masked-scaffold00516-abinit-gene-0.18, snap_masked-scaffold00516-abinit-gene-0.19, snap_masked-scaffold00525-abinit-gene-1.6, snap_masked-scaffold00551-abinit-gene-1.14, snap_masked-scaffold00558-abinit-gene-0.16, snap_masked-scaffold00564-abinit-gene-0.19, snap_masked-scaffold00634-abinit-gene-0.23, snap_masked-scaffold00660-abinit-gene-0.8, snap_masked-scaffold00665-abinit-gene-0.26, snap_masked-scaffold00666-abinit-gene-0.33, snap_masked-scaffold00697-abinit-gene-0.25, snap_masked-scaffold00711-abinit-gene-0.25, snap_masked-scaffold00746-abinit-gene-0.25, snap_masked-scaffold00801-abinit-gene-0.35, snap_masked-scaffold00803-abinit-gene-0.30, snap_masked-scaffold00856-abinit-gene-0.16,
snap_masked-scaffold00945-abinit-gene-0.26, snap_masked-scaffold00968-abinit-gene-0.24, snap_masked-scaffold00970-abinit-gene-0.19, snap_masked-scaffold00985-abinit-gene-0.20, snap_masked-scaffold01008-abinit-gene-0.18, snap_masked-scaffold01010-abinit-gene-0.16, snap_masked-scaffold01062-abinit-gene-0.18, snap_masked-scaffold01179-abinit-gene-0.22, snap_masked-scaffold01198-abinit-gene-0.20, snap_masked-scaffold01204-abinit-gene-0.27, snap_masked-scaffold01204-abinit-gene-0.37, snap_masked-scaffold01215-abinit-gene-0.30, snap_masked-scaffold01268-abinit-gene-0.20, snap_masked-scaffold01276-abinit-gene-0.19, snap_masked-scaffold01307-abinit-gene-0.16, snap_masked-scaffold01307-abinit-gene-0.17, snap_masked-scaffold01335-abinit-gene-0.32, snap_masked-scaffold01338-abinit-gene-0.23, snap_masked-scaffold01338-abinit-gene-0.32, snap_masked-scaffold01342-abinit-gene-0.26, snap_masked-scaffold01347-abinit-gene-0.20, snap_masked-scaffold01363-abinit-gene-0.18, snap_masked-scaffold01377-abinit-gene-0.16, snap_masked-scaffold01377-abinit-gene-0.24, snap_masked-scaffold01404-abinit-gene-0.28,
snap_masked-scaffold01414-abinit-gene-0.21, snap_masked-scaffold01447-abinit-gene-0.18, snap_masked-scaffold01457-abinit-gene-0.23, snap_masked-scaffold01461-abinit-gene-0.18, snap_masked-scaffold01464-abinit-gene-0.15, snap_masked-scaffold01464-abinit-gene-0.16, snap_masked-scaffold01531-abinit-gene-0.25, snap_masked-scaffold01548-abinit-gene-0.20, snap_masked-scaffold01559-abinit-gene-0.21, snap_masked-scaffold01585-abinit-gene-0.19, snap_masked-scaffold01602-abinit-gene-0.13, snap_masked-scaffold01610-abinit-gene-0.23, snap_masked-scaffold01614-abinit-gene-0.20, snap_masked-scaffold01717-abinit-gene-0.23, snap_masked-scaffold01725-abinit-gene-0.26, snap_masked-scaffold01735-abinit-gene-0.23, snap_masked-scaffold01751-abinit-gene-0.10, snap_masked-scaffold01780-abinit-gene-0.13, snap_masked-scaffold01796-abinit-gene-0.20, snap_masked-scaffold01802-abinit-gene-0.18, snap_masked-scaffold01891-abinit-gene-0.24, snap_masked-scaffold01945-abinit-gene-0.28, snap_masked-scaffold01953-abinit-gene-0.15, snap_masked-scaffold01968-abinit-gene-0.16, snap_masked-scaffold01989-abinit-gene-0.13,
snap_masked-scaffold02019-abinit-gene-0.23, snap_masked-scaffold02019-abinit-gene-0.32, snap_masked-scaffold02102-abinit-gene-0.16, snap_masked-scaffold02104-abinit-gene-0.21, snap_masked-scaffold02136-abinit-gene-0.10, snap_masked-scaffold02167-abinit-gene-0.10, snap_masked-scaffold02185-abinit-gene-0.14, snap_masked-scaffold02216-abinit-gene-0.14, snap_masked-scaffold02239-abinit-gene-0.14, snap_masked-scaffold02243-abinit-gene-0.26, snap_masked-scaffold02245-abinit-gene-0.20, snap_masked-scaffold02272-abinit-gene-0.24, snap_masked-scaffold02286-abinit-gene-0.18, snap_masked-scaffold02299-abinit-gene-0.24, snap_masked-scaffold02329-abinit-gene-0.10, snap_masked-scaffold02352-abinit-gene-0.12, snap_masked-scaffold02358-abinit-gene-0.11, snap_masked-scaffold02359-abinit-gene-0.19, snap_masked-scaffold02395-abinit-gene-0.24, snap_masked-scaffold02395-abinit-gene-0.32, snap_masked-scaffold02427-abinit-gene-0.19, snap_masked-scaffold02429-abinit-gene-0.21, snap_masked-scaffold02431-abinit-gene-0.12, snap_masked-scaffold02453-abinit-gene-0.12, snap_masked-scaffold02486-abinit-gene-0.18,
snap_masked-scaffold02495-abinit-gene-0.17, snap_masked-scaffold02546-abinit-gene-0.14, snap_masked-scaffold02567-abinit-gene-0.20, snap_masked-scaffold02570-abinit-gene-0.13, snap_masked-scaffold02594-abinit-gene-0.13, snap_masked-scaffold02628-abinit-gene-0.10, snap_masked-scaffold02654-abinit-gene-0.26, snap_masked-scaffold02721-abinit-gene-0.24, snap_masked-scaffold02730-abinit-gene-0.17, snap_masked-scaffold02840-abinit-gene-0.13, snap_masked-scaffold02843-abinit-gene-0.22, snap_masked-scaffold03065-abinit-gene-0.13, snap_masked-scaffold03136-abinit-gene-0.9, snap_masked-scaffold03169-abinit-gene-0.20, snap_masked-scaffold03207-abinit-gene-0.19, snap_masked-scaffold03248-abinit-gene-0.4, snap_masked-scaffold03255-abinit-gene-0.9, snap_masked-scaffold03262-abinit-gene-0.10, snap_masked-scaffold03270-abinit-gene-0.8, snap_masked-scaffold03271-abinit-gene-0.12, snap_masked-scaffold03304-abinit-gene-0.20, snap_masked-scaffold03308-abinit-gene-0.21, snap_masked-scaffold03377-abinit-gene-0.17, snap_masked-scaffold03390-abinit-gene-0.20, snap_masked-scaffold03390-abinit-gene-0.21,
snap_masked-scaffold03415-abinit-gene-0.9, snap_masked-scaffold03417-abinit-gene-0.24, snap_masked-scaffold03481-abinit-gene-0.4, snap_masked-scaffold03490-abinit-gene-0.19, snap_masked-scaffold03507-abinit-gene-0.18, snap_masked-scaffold03530-abinit-gene-0.7, snap_masked-scaffold03590-abinit-gene-0.26, snap_masked-scaffold03694-abinit-gene-0.6, snap_masked-scaffold03783-abinit-gene-0.21, snap_masked-scaffold03819-abinit-gene-0.15, snap_masked-scaffold03841-abinit-gene-0.8, snap_masked-scaffold03850-abinit-gene-0.7, snap_masked-scaffold03967-abinit-gene-0.16, snap_masked-scaffold04027-abinit-gene-0.7, snap_masked-scaffold04071-abinit-gene-0.23, snap_masked-scaffold04111-abinit-gene-0.8, snap_masked-scaffold04126-abinit-gene-0.11, snap_masked-scaffold04212-abinit-gene-0.17, snap_masked-scaffold04212-abinit-gene-0.20, snap_masked-scaffold04275-abinit-gene-0.5, snap_masked-scaffold04303-abinit-gene-0.11, snap_masked-scaffold04309-abinit-gene-0.9, snap_masked-scaffold04346-abinit-gene-0.15, snap_masked-scaffold04346-abinit-gene-0.18, snap_masked-scaffold04346-abinit-gene-0.23,
snap_masked-scaffold04484-abinit-gene-0.8, snap_masked-scaffold04563-abinit-gene-0.3, snap_masked-scaffold04584-abinit-gene-0.6, snap_masked-scaffold04616-abinit-gene-0.13, snap_masked-scaffold04621-abinit-gene-0.13, snap_masked-scaffold04670-abinit-gene-0.12, snap_masked-scaffold04694-abinit-gene-0.8, snap_masked-scaffold04789-abinit-gene-0.7, snap_masked-scaffold04813-abinit-gene-0.11, snap_masked-scaffold04836-abinit-gene-0.11, snap_masked-scaffold04889-abinit-gene-0.15, snap_masked-scaffold04903-abinit-gene-0.8, snap_masked-scaffold04907-abinit-gene-0.8, snap_masked-scaffold05020-abinit-gene-0.6, snap_masked-scaffold05026-abinit-gene-0.11, snap_masked-scaffold05026-abinit-gene-0.13, snap_masked-scaffold05044-abinit-gene-0.17, snap_masked-scaffold05046-abinit-gene-0.7, snap_masked-scaffold05062-abinit-gene-0.18, snap_masked-scaffold05199-abinit-gene-0.10, snap_masked-scaffold05201-abinit-gene-0.11, snap_masked-scaffold05282-abinit-gene-0.15, snap_masked-scaffold05309-abinit-gene-0.5, snap_masked-scaffold05400-abinit-gene-0.14, snap_masked-scaffold05416-abinit-gene-0.12,
snap_masked-scaffold05645-abinit-gene-0.4, snap_masked-scaffold05679-abinit-gene-0.7, snap_masked-scaffold05725-abinit-gene-0.14, snap_masked-scaffold05819-abinit-gene-0.10, snap_masked-scaffold05828-abinit-gene-0.12, snap_masked-scaffold05840-abinit-gene-0.13, snap_masked-scaffold05848-abinit-gene-0.10, snap_masked-scaffold05848-abinit-gene-0.9, snap_masked-scaffold05930-abinit-gene-0.16, snap_masked-scaffold05972-abinit-gene-0.7, snap_masked-scaffold06032-abinit-gene-0.6, snap_masked-scaffold06039-abinit-gene-0.9, snap_masked-scaffold06052-abinit-gene-0.9, snap_masked-scaffold06104-abinit-gene-0.12, snap_masked-scaffold06129-abinit-gene-0.22, snap_masked-scaffold06135-abinit-gene-0.14, snap_masked-scaffold06140-abinit-gene-0.9, snap_masked-scaffold06152-abinit-gene-0.13, snap_masked-scaffold06163-abinit-gene-0.13, snap_masked-scaffold06187-abinit-gene-0.7, snap_masked-scaffold06259-abinit-gene-0.12, snap_masked-scaffold06349-abinit-gene-0.10, snap_masked-scaffold06356-abinit-gene-0.9, snap_masked-scaffold06432-abinit-gene-0.7, snap_masked-scaffold06442-abinit-gene-0.3,
snap_masked-scaffold06557-abinit-gene-0.9, snap_masked-scaffold06607-abinit-gene-0.9, snap_masked-scaffold06717-abinit-gene-0.5, snap_masked-scaffold06722-abinit-gene-0.12, snap_masked-scaffold06739-abinit-gene-0.4, snap_masked-scaffold06885-abinit-gene-0.9, snap_masked-scaffold06916-abinit-gene-0.5, snap_masked-scaffold06944-abinit-gene-0.7, snap_masked-scaffold06976-abinit-gene-0.7, snap_masked-scaffold07076-abinit-gene-0.7, snap_masked-scaffold07088-abinit-gene-0.13, snap_masked-scaffold07096-abinit-gene-0.8, snap_masked-scaffold07412-abinit-gene-0.8, snap_masked-scaffold07554-abinit-gene-0.4, snap_masked-scaffold07556-abinit-gene-0.1, snap_masked-scaffold07576-abinit-gene-0.5, snap_masked-scaffold07687-abinit-gene-0.7, snap_masked-scaffold07750-abinit-gene-0.6, snap_masked-scaffold07752-abinit-gene-0.6, snap_masked-scaffold07793-abinit-gene-0.5, snap_masked-scaffold07827-abinit-gene-0.10, snap_masked-scaffold07897-abinit-gene-0.6, snap_masked-scaffold08000-abinit-gene-0.8, snap_masked-scaffold08005-abinit-gene-0.7, snap_masked-scaffold08096-abinit-gene-0.14,
snap_masked-scaffold08216-abinit-gene-0.5, snap_masked-scaffold08328-abinit-gene-0.3, snap_masked-scaffold08338-abinit-gene-0.5, snap_masked-scaffold08420-abinit-gene-0.11, snap_masked-scaffold08530-abinit-gene-0.5, snap_masked-scaffold08567-abinit-gene-0.3, snap_masked-scaffold08668-abinit-gene-0.6, snap_masked-scaffold08772-abinit-gene-0.2, snap_masked-scaffold08839-abinit-gene-0.3, snap_masked-scaffold08852-abinit-gene-0.4, snap_masked-scaffold08952-abinit-gene-0.5, snap_masked-scaffold09034-abinit-gene-0.2, snap_masked-scaffold09037-abinit-gene-0.5, snap_masked-scaffold09051-abinit-gene-0.5, snap_masked-scaffold09152-abinit-gene-0.11, snap_masked-scaffold09430-abinit-gene-0.11, snap_masked-scaffold09599-abinit-gene-0.14, snap_masked-scaffold09659-abinit-gene-0.6, snap_masked-scaffold09674-abinit-gene-0.9, snap_masked-scaffold09683-abinit-gene-0.10, snap_masked-scaffold09694-abinit-gene-0.9, snap_masked-scaffold09775-abinit-gene-0.6, snap_masked-scaffold09803-abinit-gene-0.10, snap_masked-scaffold09840-abinit-gene-0.3, snap_masked-scaffold09854-abinit-gene-0.4,
snap_masked-scaffold09860-abinit-gene-0.8, snap_masked-scaffold09995-abinit-gene-0.5, snap_masked-scaffold10024-abinit-gene-0.9, snap_masked-scaffold10177-abinit-gene-0.1, snap_masked-scaffold10319-abinit-gene-0.8, snap_masked-scaffold10379-abinit-gene-0.3, snap_masked-scaffold10631-abinit-gene-0.5, snap_masked-scaffold10738-abinit-gene-0.7, snap_masked-scaffold10769-abinit-gene-0.5, snap_masked-scaffold10795-abinit-gene-0.5, snap_masked-scaffold10843-abinit-gene-0.5, snap_masked-scaffold10980-abinit-gene-0.13, snap_masked-scaffold11196-abinit-gene-0.4, snap_masked-scaffold11332-abinit-gene-0.8, snap_masked-scaffold11373-abinit-gene-0.2, snap_masked-scaffold11380-abinit-gene-0.3, snap_masked-scaffold11840-abinit-gene-0.3, snap_masked-scaffold11953-abinit-gene-0.1, snap_masked-scaffold11988-abinit-gene-0.14, snap_masked-scaffold12063-abinit-gene-0.6, snap_masked-scaffold12439-abinit-gene-0.5, snap_masked-scaffold12483-abinit-gene-0.3, snap_masked-scaffold12499-abinit-gene-0.9, snap_masked-scaffold12566-abinit-gene-0.3, snap_masked-scaffold12676-abinit-gene-0.7,
snap_masked-scaffold12706-abinit-gene-0.4, snap_masked-scaffold12854-abinit-gene-0.2, snap_masked-scaffold12854-abinit-gene-0.3, snap_masked-scaffold13046-abinit-gene-0.3, snap_masked-scaffold13134-abinit-gene-0.3, snap_masked-scaffold13826-abinit-gene-0.7, snap_masked-scaffold13902-abinit-gene-0.2, snap_masked-scaffold14016-abinit-gene-0.2, snap_masked-scaffold14059-abinit-gene-0.3, snap_masked-scaffold14098-abinit-gene-0.6, snap_masked-scaffold14108-abinit-gene-0.6, snap_masked-scaffold14188-abinit-gene-0.6, snap_masked-scaffold14210-abinit-gene-0.9, snap_masked-scaffold14395-abinit-gene-0.3, snap_masked-scaffold14620-abinit-gene-0.5, snap_masked-scaffold14677-abinit-gene-0.2, snap_masked-scaffold14833-abinit-gene-0.4, snap_masked-scaffold14872-abinit-gene-0.2, snap_masked-scaffold14936-abinit-gene-0.1, snap_masked-scaffold14986-abinit-gene-0.2, snap_masked-scaffold15783-abinit-gene-0.1, snap_masked-scaffold15802-abinit-gene-0.2, snap_masked-scaffold15827-abinit-gene-0.2, snap_masked-scaffold15863-abinit-gene-0.4, snap_masked-scaffold15895-abinit-gene-0.4,
snap_masked-scaffold15947-abinit-gene-0.2, snap_masked-scaffold16167-abinit-gene-0.6, snap_masked-scaffold16309-abinit-gene-0.3, snap_masked-scaffold16913-abinit-gene-0.4, snap_masked-scaffold16925-abinit-gene-0.5, snap_masked-scaffold17076-abinit-gene-0.1, snap_masked-scaffold17496-abinit-gene-0.3, snap_masked-scaffold17669-abinit-gene-0.3, snap_masked-scaffold17820-abinit-gene-0.3, snap_masked-scaffold17882-abinit-gene-0.3, snap_masked-scaffold18145-abinit-gene-0.1, snap_masked-scaffold18388-abinit-gene-0.2, snap_masked-scaffold18521-abinit-gene-0.2, snap_masked-scaffold18672-abinit-gene-0.2, snap_masked-scaffold18730-abinit-gene-0.1, snap_masked-scaffold18818-abinit-gene-0.3, snap_masked-scaffold18865-abinit-gene-0.1, snap_masked-scaffold18914-abinit-gene-0.1, snap_masked-scaffold19094-abinit-gene-0.4, snap_masked-scaffold19133-abinit-gene-0.4, snap_masked-scaffold19252-abinit-gene-0.1, snap_masked-scaffold20201-abinit-gene-0.3, snap_masked-scaffold20207-abinit-gene-0.1, snap_masked-scaffold20888-abinit-gene-0.3, snap_masked-scaffold21128-abinit-gene-0.1,
snap_masked-scaffold21379-abinit-gene-0.5, snap_masked-scaffold22008-abinit-gene-0.4, snap_masked-scaffold22467-abinit-gene-0.5, snap_masked-scaffold22865-abinit-gene-0.2, snap_masked-scaffold22934-abinit-gene-0.2, snap_masked-scaffold22954-abinit-gene-0.1, snap_masked-scaffold23433-abinit-gene-0.3, snap_masked-scaffold23737-abinit-gene-0.1, snap_masked-scaffold23757-abinit-gene-0.1, snap_masked-scaffold24054-abinit-gene-0.1, snap_masked-scaffold24064-abinit-gene-0.1, snap_masked-scaffold24325-abinit-gene-0.1, snap_masked-scaffold25243-abinit-gene-0.2, snap_masked-scaffold25394-abinit-gene-0.4, snap_masked-scaffold25438-abinit-gene-0.2, snap_masked-scaffold26772-abinit-gene-0.1, snap_masked-scaffold26835-abinit-gene-0.3, snap_masked-scaffold27102-abinit-gene-0.2, snap_masked-scaffold27242-abinit-gene-0.1, snap_masked-scaffold27663-abinit-gene-0.1, snap_masked-scaffold28027-abinit-gene-0.1, snap_masked-scaffold28814-abinit-gene-0.7, snap_masked-scaffold29024-abinit-gene-0.1, snap_masked-scaffold29225-abinit-gene-0.2, snap_masked-scaffold29725-abinit-gene-0.1,
snap_masked-scaffold30161-abinit-gene-0.4, snap_masked-scaffold31061-abinit-gene-0.2, snap_masked-scaffold31194-abinit-gene-0.3, snap_masked-scaffold31522-abinit-gene-0.3, snap_masked-scaffold31522-abinit-gene-0.6, snap_masked-scaffold32185-abinit-gene-0.4, snap_masked-scaffold32362-abinit-gene-0.5, snap_masked-scaffold32965-abinit-gene-0.3, snap_masked-scaffold33033-abinit-gene-0.2, snap_masked-scaffold33361-abinit-gene-0.4, snap_masked-scaffold33777-abinit-gene-0.4, snap_masked-scaffold34100-abinit-gene-0.3, snap_masked-scaffold34456-abinit-gene-0.1, snap_masked-scaffold34484-abinit-gene-0.6, snap_masked-scaffold35224-abinit-gene-0.2, snap_masked-scaffold35232-abinit-gene-0.5, snap_masked-scaffold35232-abinit-gene-0.6, snap_masked-scaffold35378-abinit-gene-0.3, snap_masked-scaffold35392-abinit-gene-0.2, snap_masked-scaffold35683-abinit-gene-0.1, snap_masked-scaffold36134-abinit-gene-0.5, snap_masked-scaffold36251-abinit-gene-0.2, snap_masked-scaffold36395-abinit-gene-0.5, snap_masked-scaffold36678-abinit-gene-0.2, snap_masked-scaffold36678-abinit-gene-0.4,
snap_masked-scaffold36805-abinit-gene-0.2, snap_masked-scaffold36972-abinit-gene-0.1, snap_masked-scaffold37004-abinit-gene-0.3, snap_masked-scaffold37524-abinit-gene-0.3, snap_masked-scaffold37550-abinit-gene-0.4, snap_masked-scaffold37645-abinit-gene-0.4, snap_masked-scaffold37722-abinit-gene-0.1, snap_masked-scaffold37786-abinit-gene-0.1, snap_masked-scaffold38216-abinit-gene-0.2, snap_masked-scaffold38868-abinit-gene-0.2, snap_masked-scaffold39087-abinit-gene-0.1, snap_masked-scaffold39349-abinit-gene-0.2, snap_masked-scaffold39396-abinit-gene-0.3, snap_masked-scaffold39397-abinit-gene-0.2, snap_masked-scaffold39435-abinit-gene-0.2, snap_masked-scaffold39522-abinit-gene-0.1, snap_masked-scaffold40929-abinit-gene-0.3, snap_masked-scaffold40955-abinit-gene-0.3, snap_masked-scaffold41034-abinit-gene-0.3, snap_masked-scaffold41153-abinit-gene-0.2
